EMBL GEMs Prochlorococcus marinus str MIT 9211 MIT9211: Terpenoid backbone biosynthesis
Organism: Prochlorococcus marinus str MIT 9211 MIT9211
3 reactions and 2 genes.
The model file names no subsystems; reactions are grouped by the subsystem or pathway that their identifiers have in BiGG, VMH, KEGG or MetaCyc, so a group may be only a fragment of its pathway.

reaction | equation | compartment | EC | gene rule | PMID
2C-methyl-D-erythritol 2,4 cyclodiphosphate dehydratase | 2-C-methyl-D-erythritol 2,4-cyclodiphosphate + NADPH → 1-hydroxy-2-methyl-2-(E)-butenyl 4-diphosphate + H2O + NADP+ | cytosol | - | WP_012195343.1 | -
1-hydroxy-2-methyl-2-(E)-butenyl 4-diphosphate reductase (dmpp) | H+ + 1-hydroxy-2-methyl-2-(E)-butenyl 4-diphosphate + NADPH → Dimethylallyl diphosphate + H2O + NADP+ | cytosol | 1.17.1.2 | WP_012194847.1 | -
1-hydroxy-2-methyl-2-(E)-butenyl 4-diphosphate reductase (ipdp) | H+ + 1-hydroxy-2-methyl-2-(E)-butenyl 4-diphosphate + NADPH → H2O + Isopentenyl diphosphate + NADP+ | cytosol | 1.17.1.2 | WP_012194847.1 | -